Glycolysis / Gluconeogenesis in Geminocystis herdmanii PCC 6308
Subsystem of EMBL GEMs Geminocystis herdmanii PCC 6308, a genome-scale metabolic model of Geminocystis herdmanii PCC 6308. It holds 23 reactions and 28 genes.
The model file names no subsystems; reactions are grouped by the subsystem or pathway that their identifiers have in BiGG, VMH, KEGG or MetaCyc, so a group may be only a fragment of its pathway.

1. Enolase (ENO), EC 4.2.1.11
   D-Glycerate 2-phosphate <-> H2O + Phosphoenolpyruvate  (cytosol)
   Genes: WP_017296119.1

2. Pyruvate kinase (PYK), EC 2.7.1.40
   ADP + H+ + Phosphoenolpyruvate -> ATP + Pyruvate  (cytosol)
   Genes: WP_017293767.1 or WP_026102205.1

3. L-lactate dehydrogenase (LDH_L), EC 1.1.1.27
   L-Lactate + NAD+ <-> H+ + NADH + Pyruvate  (cytosol)
   Genes: WP_017295925.1

4. Pyruvate dehydrogenase (PDH), EC 2.3.1.12
   CoA + NAD+ + Pyruvate -> Acetyl-CoA + CO2 + NADH  (cytosol)
   Genes: WP_017292608.1 and WP_017293153.1 and WP_017295508.1

5. Phosphoenolpyruvate synthase (PPS), EC 2.7.9.2
   ATP + H2O + Pyruvate -> AMP + 2 H+ + Phosphoenolpyruvate + Phosphate  (cytosol)
   Genes: WP_017293528.1 or WP_017294339.1

6. Glucose-1-phosphatase (G1PPpp), EC 3.1.3.10
   D-Glucose 1-phosphate + H2O -> D-Glucose + Phosphate  (periplasm)
   Genes: WP_017296081.1

7. Glucose 6 phosphate isomerase (G6PI3), EC 5.3.1.9
   Beta D glucose 6 phosphate <-> D-Fructose 6-phosphate  (cytosol)
   Genes: WP_026102112.1

8. Fructose 6-phosphate aldolase (F6PA), EC 4.1.2
   D-Fructose 6-phosphate <-> Dihydroxyacetone + Glyceraldehyde 3-phosphate  (cytosol)

9. Fructose-bisphosphate aldolase (FBA), EC 4.1.2.13
   D-Fructose 1,6-bisphosphate <-> Dihydroxyacetone phosphate + Glyceraldehyde 3-phosphate  (cytosol)
   Genes: WP_017296210.1

10. Triose-phosphate isomerase (TPI), EC 5.3.1.1
   Dihydroxyacetone phosphate <-> Glyceraldehyde 3-phosphate  (cytosol)
   Genes: WP_017292617.1

11. Glyceraldehyde-3-phosphate dehydrogenase (GAPD), EC 1.2.1.59
   Glyceraldehyde 3-phosphate + NAD+ + Phosphate <-> 3-Phospho-D-glyceroyl phosphate + H+ + NADH  (cytosol)
   Genes: WP_017293529.1 or WP_017295288.1

12. Glyceraldehyde-3-phosphate dehydrogenase (NAD(P)+) (phosphorylating) (GAPDi_nadp), EC 1.2.1.59
   3-Phospho-D-glyceroyl phosphate + H+ + NADPH -> Glyceraldehyde 3-phosphate + NADP+ + Phosphate  (cytosol)
   Genes: WP_017293448.1 or WP_017293529.1

13. Phosphoglycerate kinase (PGK), EC 2.7.2.3
   3-Phospho-D-glycerate + ATP <-> 3-Phospho-D-glyceroyl phosphate + ADP  (cytosol)
   Genes: WP_017294263.1

14. Phosphofructokinase (PFK), EC 2.7.1.11
   ATP + D-Fructose 6-phosphate -> ADP + D-Fructose 1,6-bisphosphate + H+  (cytosol)
   Genes: WP_017293656.1

15. Fructose-bisphosphatase (FBP), EC 3.1.3.11
   D-Fructose 1,6-bisphosphate + H2O -> D-Fructose 6-phosphate + Phosphate  (cytosol)
   Genes: WP_017293302.1 or WP_017294000.1

16. Glucose-6-phosphate isomerase (PGI), EC 5.3.1.9
   D-Glucose 6-phosphate <-> D-Fructose 6-phosphate  (cytosol)
   Genes: WP_026102112.1

17. Hexokinase (D-glucose:ATP) (HEX1), EC 2.7.1.2
   ATP + D-Glucose -> ADP + D-Glucose 6-phosphate + H+  (cytosol)
   Genes: WP_017292577.1

18. Phosphoglycerate mutase (PGM), EC 5.4.2.12
   D-Glycerate 2-phosphate <-> 3-Phospho-D-glycerate  (cytosol)
   Genes: WP_017292406.1 or WP_017292587.1 or WP_017295395.1 or WP_026102012.1

19. 1,4-alpha-glucan branching enzyme (glycogen -> bglycogen) (GLBRAN2), EC 2.4.1.18
   Glycogen -> Branching glycogen  (cytosol)
   Genes: WP_017296105.1

20. Glycogen phosphorylase (GLCP2), EC 2.4.1.1
   Branching glycogen + Phosphate -> D-Glucose 1-phosphate  (cytosol)
   Genes: WP_017295861.1

21. Glucose-1-phosphate adenylyltransferase (GLGC), EC 2.7.7.27
   ATP + D-Glucose 1-phosphate + H+ -> ADPglucose + Diphosphate  (cytosol)
   Genes: WP_017296081.1

22. Glycogen synthase (ADPGlc) (GLCS1), EC 2.4.1.21
   ADPglucose -> ADP + Glycogen + H+  (cytosol)
   Genes: WP_017292588.1

23. Glycogen phosphorylase (GLCP)
   Glycogen + Phosphate -> D-Glucose 1-phosphate  (cytosol)
   Genes: WP_017295861.1 or WP_017296105.1